Organism: Rhodococcus erythropolis PR4. Proteins placed by automatic annotation (unreviewed entries).

Sub-pathway: L-valine from pyruvate
Step 1 of 4: acetolactate synthase (EC 2.2.1.6). Genes: RER_52180 (C0ZR08), RER_59500 (C0ZVG4), iolD (RER_20180, C0ZWJ1), ilvB (RER_23970, C0ZXM0), ilvN (RER_23980, C0ZXM1)
  2 pyruvate + H(+) = (2S)-2-acetolactate + CO2 [RHEA:25249]
Step 3 of 4: dihydroxy-acid dehydratase (EC 4.2.1.9). Genes: ilvD (RER_23950, C0ZXL8)
  (2R)-2,3-dihydroxy-3-methylbutanoate = 3-methyl-2-oxobutanoate + H2O [RHEA:24809]
  (2R,3R)-2,3-dihydroxy-3-methylpentanoate = (S)-3-methyl-2-oxopentanoate + H2O [RHEA:27694]
Step 3 of 4: dihydroxy-acid dehydratase (EC 4.2.1.9). Genes: ilvD (RER_50540, C0ZQJ4)
  (2R,3R)-2,3-dihydroxy-3-methylpentanoate = (S)-3-methyl-2-oxopentanoate + H2O [RHEA:27694]
  (2R)-2,3-dihydroxy-3-methylbutanoate = 3-methyl-2-oxobutanoate + H2O [RHEA:24809]
Step 4 of 4: branched-chain-amino-acid transaminase (EC 2.6.1.42). Genes: ilvE (RER_36130, C1A136)
  L-isoleucine + 2-oxoglutarate = (S)-3-methyl-2-oxopentanoate + L-glutamate [RHEA:24801]
  L-valine + 2-oxoglutarate = 3-methyl-2-oxobutanoate + L-glutamate [RHEA:24813]
  L-leucine + 2-oxoglutarate = 4-methyl-2-oxopentanoate + L-glutamate [RHEA:18321]

Pathway: L-valine biosynthesis (amino-acid biosynthesis) in Rhodococcus erythropolis PR4.
